Taurine and hypotaurine metabolism in Mycobacterium sherrisii
Subsystem of 243061.5 (emmamglass/ProbioticsAndWomensHealth), a genome-scale metabolic model of Mycobacterium sherrisii. It holds 7 reactions and 9 genes.
The model file names no subsystems; reactions are grouped by the subsystem or pathway that their identifiers have in BiGG, VMH, KEGG or MetaCyc, so a group may be only a fragment of its pathway.
Gene identifiers with a prefix, such as rop:ROP_33510, appear to be sequence matches in KEGG and can belong to other species.

- Sulfoacetaldehyde + Phosphate -> Acetylphosphate + Sulfite in the cytosol. Acetyl-Phosphate:Sulfite S-Acetyltransferase (Acyl-Phosphate (EC 2.3.3.15), encoded by rop:ROP_33510.
- Phosphate + Acetyl-CoA <-> CoA + Acetylphosphate in the cytosol. Acetyl-Coa:Phosphate Acetyltransferase (EC 2.3.1.8), encoded by mfj:MFLOJ_28820 or aja:AJAP_15935.
- ATP + Acetate <-> ADP + Acetylphosphate in the cytosol. Acetate Kinase (Ec:2.7.2.1) (EC 2.7.2.15), encoded by mfj:MFLOJ_28810.
- H+ + 3-Sulfinoalanine -> Hypotaurine + CO2 in the cytosol. 3-Sulfino-L-alanine carboxy-lyase (EC 4.1.1.15, 4.1.1.29), encoded by mfj:MFLOJ_24540.
- H+ + L-Cysteate -> CO2 + Taurine in the cytosol. 3-Sulfo-L-Alanine Carboxy-Lyase (Taurine-Forming) (EC 4.1.1.-, 4.1.1.15, 4.1.1.29), encoded by mfj:MFLOJ_24540.
- Taurine + O2 + 2-Oxoglutarate -> Aminoacetaldehyde + CO2 + Succinate + Sulfite in the cytosol. Taurine, 2-oxoglutarate:O2 oxidoreductase (sulfite-forming) (EC 1.14.11.17), encoded by acd:AOLE_09570 or mpa:MAP_3729.
- (5-L-Glutamyl)-peptide + Taurine <-> 5-Glutamyl-taurine + Peptide in the cytosol. (5-L-Glutamyl)-Peptide:Taurine 5-Glutamyltransferase (EC 2.3.2.2), encoded by amd:AMED_0106 or mshg:MSG_04423.